# Efferocytosis - Scomber scombrus (Atlantic mackerel)
KEGG pathway ssco04148
Organism: Scomber scombrus (Atlantic mackerel) (Eukaryotes > Animals > Fishes > other Teleostei)
Projected from a reference pathway through KEGG orthologs, so not all of it need apply to this organism.
Class: Cellular Processes > Transport and catabolism

## Interactions and regulation (reference wiring, genes placed by orthology)
Key: -> activation, -| inhibition, => induced expression, =| repressed expression, --- binding, -+- dissociation, ..> indirect effect, -/- lost interaction, ... state change.
casp3a/133985793 [CASP3] -> xkr9 group (xkr9, xkr6a, xkr7a, xkr4, xkr6b, 133977086 [XKR4_6_7])
casp3a/133985793 [CASP3] -| atp8a1 group (atp8a1, atp8a2, atp11a, atp11b, atp11c, 133992892 [ATP11])
xkr9 group --- bsg
xkr9 group ... Phosphatidylserine
Phosphatidylserine --- gas6; pros1; adgrb1a/133996135 [ADGRB1]; stab1/stab2
gas6 --- mertka; 133980524 [AXL]; tyro3
mertka -> mapk1/mapk3 (indirect effect)
mapk1/mapk3 => ptgs2b; atp2a2a group (atp2a2a, atp2a3, atp2a2b, atp2a1, atp2a1l, si:dkey-28b4.8) (indirect effect)
ptgs2b -> Prostaglandin E2 (indirect effect)
Prostaglandin E2 -> ptger2a group (ptger2a, ptger4a, ptger4c, ptger4b, 133984578 [PTGER4])
ptger2a group -> creb1b/133976550 [CREB1] (indirect effect)
creb1b/133976550 [CREB1] => tgfb1a
atp2a2a group -| camk2b1 group (camk2b1, camk2d2, camk2a, camk2b2, camk2d1, 133992224 [CAMK2], 134003615 [CAMK2]) (indirect effect)
camk2b1 group phosphorylates mapk12a group (mapk12a, mapk13, mapk14a, mapk11, mapk14b, zgc:171775, 134004461 [P38])
mapk12a group phosphorylates mapkapk2a/mapkapk2b
mapkapk2a/mapkapk2b ... alox5a (phosphorylation)
133980524 [AXL] --- elmo1
elmo1 --- dock1
dock1 -> 134000240 [RAC1]/134003717 [RAC1]
134000240 [RAC1]/134003717 [RAC1] -> abca7 group (abca7, abca1b, 133988164 [ABCA1], 134005861 [ABCA1])
tyro3 --- elmo1
pros1 --- mertka; tyro3
adgrb1a/133996135 [ADGRB1] --- elmo1
stab1/stab2 --- 133992905 [GULP1]
133992905 [GULP1] -> 134000240 [RAC1]/134003717 [RAC1]
atp8a1 group --- cdc50c group (cdc50c, tmem30b, 133997341 [TMEM30], 134001166 [TMEM30])
atp8a1 group ... Phosphatidylserine
ATP --- p2ry12
UTP --- p2ry12
thbs1b/134000500 [THBS1] --- cd36
cd36 -> map2k1/map2k2a (indirect effect)
map2k1/map2k2a phosphorylates mapk1/mapk3
ano6 group (ano6, ano3, ano5a, ano5b, ano7, ano11, 134004623 [ANO4], 133979370 [ANO9]) ... Phosphatidylserine
calr3a/calr/133990684 [CALR] --- lrp1ab/133977539 [LRP1]; c1qa/c1qc/133977752 [C1QB]
c1qa/c1qc/133977752 [C1QB] --- lrp1ab/133977539 [LRP1]; scarf1
lrp1ab/133977539 [LRP1] --- 133992905 [GULP1]
scarf1 --- 133992905 [GULP1]
pecam1b/pecam1a --- pecam1b/pecam1a
pecam1b/pecam1a -> ptpn6
itgav --- itgb3a/itgb5/134003060 [ITGB3]
itgb3a/itgb5/134003060 [ITGB3] --- ptk2aa/133983700 [PTK2]
ptk2aa/133983700 [PTK2] phosphorylates bcar1
bcar1 --- crk/crkl/133993508 [CRK]
crk/crkl/133993508 [CRK] -> dock1 (binding/association)
adam17b group (adam17b, adam17a, adam10a, adam9b, 133981414 [ADAM10], si:ch1073-396h14.1, 133978602 [ADAM9]) -| mertka
megf11/megf10 --- c1qa/c1qc/133977752 [C1QB]; 133992905 [GULP1]
rab5ab group (rab5ab, rab5b, rab5c, 133996169 [RAB5A], 134003448 [RAB5C]) --- tgfbrap1 group (tgfbrap1, vps8, vps11, vps16, vps18, vps33a, si:ch211-266g18.9)
S-Adenosyl-L-methionine -> 133997177 [DNMT3]/134001064 [DNMT3]
133997177 [DNMT3]/134001064 [DNMT3] -| dusp7 group (dusp7, dusp2, dusp8a, dusp5, dusp4, dusp16, 133987854 [DUSP2S]) (indirect effect)
dusp7 group -| mapk1/mapk3
NAD+ -> sirt1
sirt1 -> pbx1a/133984321 [PBX1]
pbx1a/133984321 [PBX1] => il10
slc66a1/133981028 [PQLC2] ... L-Arginine
vps11 group (vps11, vps16, vps18, vps33a, vps39, vps41) --- 133977312 [RAB7A]/133977438 [RAB7A]/si:dkey-13a21.4
nfatc2a group (nfatc2a, nfatc1, nfatc3b, nfatc3a, nfatc4, 133977424 [NFATC2], 133983577 [NFATC1]) => hif1al group (hif1al, hif1aa, epas1a, arnt)
hif1al group => epoa
epoa --- epor
epor -> jak2b/jak2a
jak2b/jak2a phosphorylates mapk1/mapk3
mapk1/mapk3 -> cebpb
cebpb => pparg
pparg --- rxrbb/rxraa
pparg => mertka; gas6; cd36
lipf -> nr1h3; ppardb/pparg
nr1h3 => abca7 group; tgfb1a
pla2g15 -> ppardb/pparg

## Genes
uqcrfs1 (133980651): cytochrome b-c1 complex subunit Rieske, mitochondrial [K00411; EC 7.1.1.8]
alox5a (133991598): (RefSeq) polyunsaturated fatty acid 5-lipoxygenase [K00461; EC 1.13.11.34]
lipf (134003194): (RefSeq) gastric triacylglycerol lipase [K01052; EC 3.1.1.13]
133976669: caspase a-like [K01370; EC 3.4.22.36]
133980835: caspase-1-A-like isoform X1 [K01370; EC 3.4.22.36]
133980837: caspase a-like [K01370; EC 3.4.22.36]
134001466: caspase a-like isoform X1 [K01370; EC 3.4.22.36]
134004359: caspase a-like [K01370; EC 3.4.22.36]
arg2 (134000683): (RefSeq) arginase-2, mitochondrial [K01476; EC 3.5.3.1]
arg1 (134003404): (RefSeq) LOW QUALITY PROTEIN: arginase-1 [K01476; EC 3.5.3.1]
134000051: ornithine decarboxylase-like [K01581; EC 4.1.1.17]
134000052: ornithine decarboxylase-like [K01581; EC 4.1.1.17]
odc1 (134000773): (RefSeq) ornithine decarboxylase [K01581; EC 4.1.1.17]
133985793: caspase-3-like [K02187; EC 3.4.22.56]
casp3a (133994188): (RefSeq) caspase-3a [K02187; EC 3.4.22.56]
133997744: pannexin 1 [K03443]
pros1 (133984492): protein S [K03908]
c1qa (133977751): complement C1q subcomponent subunit A [K03986]
133977752: complement C1q subcomponent subunit B [K03987]
c1qc (133977473): complement C1q subcomponent subunit C [K03988]
ptger2a (133976503): prostaglandin E receptor 2 [K04259]
ptger4a (133979004): prostaglandin E receptor 4 [K04261]
133984578: prostaglandin E receptor 4 [K04261]
ptger4c (133990543): prostaglandin E receptor 4 [K04261]
ptger4b (133995098): prostaglandin E receptor 4 [K04261]
p2ry12 (133980505): P2Y purinoceptor 12 [K04298]
map2k1 (133981927): (RefSeq) dual specificity mitogen-activated protein kinase kinase 1 [K04368; EC 2.7.12.2]
map2k2a (133984341): (RefSeq) dual specificity mitogen-activated protein kinase kinase 2a [K04369; EC 2.7.12.2]
mapk1 (133978724): (RefSeq) mitogen-activated protein kinase 1 [K04371; EC 2.7.11.24]
mapk3 (133998894): (RefSeq) mitogen-activated protein kinase 3 [K04371; EC 2.7.11.24]
134000240: ras-related C3 botulinum toxin substrate 1-like [K04392]
134003717: ras-related C3 botulinum toxin substrate 1 [K04392]
133995065: caspase-3-like isoform X1 [K04397; EC 3.4.22.60]
133995629: caspase-7-like [K04397; EC 3.4.22.60]
casp7 (134003251): (RefSeq) caspase-7 isoform X1 [K04397; EC 3.4.22.60]
crk (133980663): C-crk adapter molecule crk [K04438]
133993508: C-crk adapter molecule crk [K04438]
crkl (133995362): C-crk adapter molecule crk [K04438]
mapk12a (133981425): (RefSeq) mitogen-activated protein kinase 12 [K04441; EC 2.7.11.24]
mapk13 (133987443): (RefSeq) mitogen-activated protein kinase 13 [K04441; EC 2.7.11.24]
mapk14a (133988066): (RefSeq) mitogen-activated protein kinase 14A isoform X1 [K04441; EC 2.7.11.24]
zgc:171775 (133988261): (RefSeq) STKc_p38 domain-containing protein [K04441; EC 2.7.11.24]
mapk11 (134004159): (RefSeq) mitogen-activated protein kinase 11 [K04441; EC 2.7.11.24]
mapk14b (134004389): (RefSeq) mitogen-activated protein kinase 14B isoform X1 [K04441; EC 2.7.11.24]
134004461: mitogen-activated protein kinase 12-like [K04441; EC 2.7.11.24]
mapkapk2a (133977698): (RefSeq) MAP kinase-activated protein kinase 2 [K04443; EC 2.7.11.1]
mapkapk2b (133987669): (RefSeq) MAP kinase-activated protein kinase 2b [K04443; EC 2.7.11.1]
133983577: nuclear factor of activated T-cells, cytoplasmic 1 [K04446]
nfatc1 (133996343): nuclear factor of activated T-cells, cytoplasmic 1 [K04446]
jak2b (133978813): (RefSeq) tyrosine-protein kinase JAK2 [K04447; EC 2.7.10.2]
jak2a (133995472): (RefSeq) tyrosine-protein kinase JAK2a isoform X1 [K04447; EC 2.7.10.2]
dusp7 (133977367): (RefSeq) dual specificity protein phosphatase 7 [K04459; EC 3.1.3.16, 3.1.3.48]
dusp2 (133979783): (RefSeq) dual specificity protein phosphatase 2 [K04459; EC 3.1.3.16, 3.1.3.48]
dusp8a (133982319): (RefSeq) dual specificity protein phosphatase 8 [K04459; EC 3.1.3.16, 3.1.3.48]
133987854: dual specificity protein phosphatase 7-like [K04459; EC 3.1.3.16, 3.1.3.48]
dusp5 (133988635): (RefSeq) dual specificity protein phosphatase 5 [K04459; EC 3.1.3.16, 3.1.3.48]
dusp4 (133995279): (RefSeq) dual specificity protein phosphatase 4 [K04459; EC 3.1.3.16, 3.1.3.48]
dusp16 (134004248): (RefSeq) dual specificity protein phosphatase 16 [K04459; EC 3.1.3.16, 3.1.3.48]
ppardb (133988252): peroxisome proliferator-activated receptor delta [K04504]
camk2b1 (133979771): (RefSeq) calcium/calmodulin-dependent protein kinase (CaM kinase) II beta 1 isoform X1 [K04515; EC 2.7.11.17]
camk2d2 (133990780): (RefSeq) calcium/calmodulin-dependent protein kinase type II delta 2 chain [K04515; EC 2.7.11.17]
133992224: calcium/calmodulin-dependent protein kinase type II subunit gamma-like isoform X1 [K04515; EC 2.7.11.17]
camk2a (133994499): (RefSeq) calcium/calmodulin-dependent protein kinase type II subunit alpha isoform X1 [K04515; EC 2.7.11.17]
camk2b2 (133995204): LOW QUALITY PROTEIN: calcium/calmodulin-dependent protein kinase type II subunit beta [K04515; EC 2.7.11.17]
134003615: calcium/calmodulin-dependent protein kinase type II subunit gamma isoform X1 [K04515; EC 2.7.11.17]
camk2d1 (134005437): (RefSeq) calcium/calmodulin-dependent protein kinase type II delta 1 chain [K04515; EC 2.7.11.17]
133977539: low-density lipoprotein receptor-related protein 1 (alpha-2-macroglobulin receptor) [K04550]
lrp1ab (133987350): low-density lipoprotein receptor-related protein 1 (alpha-2-macroglobulin receptor) [K04550]
adgrb1a (133983265): (RefSeq) adhesion G protein-coupled receptor B1 [K04596]
133996135: adhesion G protein-coupled receptor B1-like [K04596]
sphk2 (133982902): (RefSeq) sphingosine kinase 2 [K04718; EC 2.7.1.91]
133989144: sphingosine kinase 1-like [K04718; EC 2.7.1.91]
133999888: sphingosine kinase 1 [K04718; EC 2.7.1.91]
epor (133999641): erythropoietin receptor [K05079]
133980524: tyrosine-protein kinase receptor UFO [K05115; EC 2.7.10.1]
tyro3 (134000634): (RefSeq) tyrosine-protein kinase receptor TYRO3 [K05116; EC 2.7.10.1]
mertka (133991761): (RefSeq) tyrosine-protein kinase Mer isoform X1 [K05117; EC 2.7.10.1]
epoa (134005751): erythropoietin [K05437]
il10 (133977490): interleukin 10 [K05443]
gas6 (133984502): growth arrest-specific 6 [K05464]
abca7 (133984267): ATP-binding cassette, subfamily A (ABC1), member 1 [K05641]
abca1b (133986074): ATP-binding cassette, subfamily A (ABC1), member 1 [K05641]
133988164: ATP-binding cassette, subfamily A (ABC1), member 1 [K05641]
134005861: ATP-binding cassette, subfamily A (ABC1), member 1 [K05641]
ptpn6 (133982919): (RefSeq) tyrosine-protein phosphatase non-receptor type 6 [K05697; EC 3.1.3.48]
133983700: focal adhesion kinase 1-like isoform X1 [K05725; EC 2.7.10.2]
ptk2aa (133996974): (RefSeq) protein tyrosine kinase 2aa [K05725; EC 2.7.10.2]
bcar1 (133981503): breast cancer anti-estrogen resistance 1 [K05726]
atp2a2a (133978450): (RefSeq) sarcoplasmic/endoplasmic reticulum calcium ATPase 2 [K05853; EC 7.2.2.10]
atp2a3 (133994522): (RefSeq) sarcoplasmic/endoplasmic reticulum calcium ATPase 1 [K05853; EC 7.2.2.10]
atp2a2b (133994836): (RefSeq) sarcoplasmic/endoplasmic reticulum calcium ATPase 2b [K05853; EC 7.2.2.10]
atp2a1 (133999267): (RefSeq) sarcoplasmic/endoplasmic reticulum calcium ATPase 1 [K05853; EC 7.2.2.10]
si:dkey-28b4.8 (134001394): (RefSeq) sarcoplasmic/endoplasmic reticulum calcium ATPase 2 [K05853; EC 7.2.2.10]
atp2a1l (134003893): (RefSeq) ATPase sarcoplasmic/endoplasmic reticulum Ca2+ transporting 1, like [K05853; EC 7.2.2.10]
133976550: cyclic AMP-responsive element-binding protein 1-like isoform X1 [K05870]
creb1b (133992794): (RefSeq) cyclic AMP-responsive element-binding protein 1b isoform X1 [K05870]
adam17b (133997345): (RefSeq) disintegrin and metalloproteinase domain-containing protein 17 [K06059; EC 3.4.24.86]
adam17a (134001398): (RefSeq) disintegrin and metalloproteinase domain-containing protein 17a isoform X1 [K06059; EC 3.4.24.86]
pla2g15 (133982575): (RefSeq) group XV phospholipase A2 [K06129; EC 3.1.1.5]
cd36 (134004511): CD36 antigen [K06259]
pecam1b (133998633): platelet/endothelial cell adhesion molecule [K06471]
pecam1a (133999513): platelet/endothelial cell adhesion molecule [K06471]
itgav (133993427): integrin alpha V [K06487]
itgb3a (133999003): integrin beta 3 [K06493]
134003060: integrin beta 3 [K06493]
bsg (133984441): basigin [K06535]
itgb5 (133993013): integrin beta 5 [K06588]
133981414: disintegrin and metalloproteinase domain-containing protein 10-like isoform X1 [K06704; EC 3.4.24.81]
adam10a (133983381): (RefSeq) disintegrin and metalloproteinase domain-containing protein 10 [K06704; EC 3.4.24.81]
si:ch1073-396h14.1 (133985371): (RefSeq) disintegrin and metalloproteinase domain-containing protein 10 [K06704; EC 3.4.24.81]
133978602: disintegrin and metalloproteinase domain-containing protein 9-like isoform X1 [K06834; EC 3.4.24.-]
adam9b (134003345): (RefSeq) disintegrin and metalloproteinase domain-containing protein 9 isoform X1 [K06834; EC 3.4.24.-]
ptpn11b (133987417): (RefSeq) tyrosine-protein phosphatase non-receptor type 11b isoform X1 [K07293; EC 3.1.3.48]
ptpn11a (133995193): (RefSeq) tyrosine-protein phosphatase non-receptor type 11 [K07293; EC 3.1.3.48]
slc2a1b (133976985): MFS transporter, SP family, solute carrier family 2 (facilitated glucose transporter), member 1 [K07299]
133988303: MFS transporter, SP family, solute carrier family 2 (facilitated glucose transporter), member 1 [K07299]
slc2a1c (134000784): MFS transporter, SP family, solute carrier family 2 (facilitated glucose transporter), member 1 [K07299]
133978636: Ras-related protein Rab-14 [K07881]
rab14l (133995086): Ras-related protein Rab-14 [K07881]
rab5ab (133983032): Ras-related protein Rab-5A [K07887]
133996169: Ras-related protein Rab-5A [K07887]
rab5b (133993403): Ras-related protein Rab-5B [K07888]
rab5c (133999285): Ras-related protein Rab-5C [K07889]
134003448: Ras-related protein Rab-5C [K07889]
133977312: Ras-related protein Rab-7A [K07897; EC 3.6.5.2]
133977438: Ras-related protein Rab-7A [K07897; EC 3.6.5.2]
si:dkey-13a21.4 (134005610): Ras-related protein Rab-7A [K07897; EC 3.6.5.2]
133993205: Ras-related protein Rab-17 [K07909]
calr3a (133984370): calreticulin [K08057]
calr (133984462): calreticulin [K08057]
133990684: calreticulin [K08057]
slc16a1a (133977667): MFS transporter, MCT family, solute carrier family 16 (monocarboxylic acid transporters), member 1 [K08179]
133988346: MFS transporter, MCT family, solute carrier family 16 (monocarboxylic acid transporters), member 1 [K08179]
hif1al (133980106): hypoxia-inducible factor 1 alpha [K08268]
hif1aa (134000555): hypoxia-inducible factor 1 alpha [K08268]
epas1a (134003035): hypoxia-inducible factor 1 alpha [K08268]
rxrbb (133983053): retinoid X receptor alpha [K08524]
rxraa (133995781): retinoid X receptor alpha [K08524]
pparg (133978082): peroxisome proliferator-activated receptor gamma [K08530]
nr1h3 (133985524): liver X receptor alpha [K08536]
cpt1ab (133981412): (RefSeq) carnitine O-palmitoyltransferase 1, liver isoform isoform X1 [K08765; EC 2.3.1.21]
cpt1b (133982553): (RefSeq) carnitine O-palmitoyltransferase 1, muscle isoform [K08765; EC 2.3.1.21]
cpt1a2b (134000118): (RefSeq) LOW QUALITY PROTEIN: carnitine O-palmitoyltransferase 1, liver isoform [K08765; EC 2.3.1.21]
134002995: carnitine O-palmitoyltransferase 1, liver isoform-like isoform X1 [K08765; EC 2.3.1.21]
arnt (133983811): aryl hydrocarbon receptor nuclear translocator [K09097]
133984321: pre-B-cell leukemia transcription factor 1 [K09355]
pbx1a (133990379): pre-B-cell leukemia transcription factor 1 [K09355]
cebpb (133987961): CCAAT/enhancer binding protein (C/EBP), beta [K10048]
ch25hl3 (133978729): (RefSeq) cholesterol 25-hydroxylase-like protein [K10223; EC 1.14.99.38]
ch25hl1.1 (133982453): (RefSeq) cholesterol 25-hydroxylase-like protein 1, member 1 [K10223; EC 1.14.99.38]
ch25hl1.2 (133982454): (RefSeq) cholesterol 25-hydroxylase-like protein 1, member 2 [K10223; EC 1.14.99.38]
ch25hl2 (133995599): (RefSeq) cholesterol 25-hydroxylase-like protein 2 [K10223; EC 1.14.99.38]
sirt1 (133992276): (RefSeq) NAD-dependent protein deacetylase sirtuin-1 [K11411; EC 2.3.1.286]
ptgs2b (133984357): (RefSeq) prostaglandin G/H synthase 2 [K11987; EC 1.14.99.1]
elmo1 (133997040): engulfment and cell motility protein 1 [K12366]
sgk2b (133983219): (RefSeq) serine/threonine-protein kinase Sgk2b [K13302; EC 2.7.11.1]
si:ch211-195b13.1 (133995858): (RefSeq) STKc_SGK domain-containing protein [K13302; EC 2.7.11.1]
sgk1 (133997201): (RefSeq) serine/threonine-protein kinase Sgk1 isoform X1 [K13302; EC 2.7.11.1]
tgfb1a (133980254): transforming growth factor beta-1 [K13375]
dock1 (134003465): dedicator of cytokinesis protein 1 [K13708]
atp8a1 (133985428): (RefSeq) LOW QUALITY PROTEIN: phospholipid-transporting ATPase IA [K14802; EC 7.6.2.1]
atp8a2 (134001991): (RefSeq) phospholipid-transporting ATPase IB isoform X1 [K14802; EC 7.6.2.1]
pla2g6 (133996324): (RefSeq) 85/88 kDa calcium-independent phospholipase A2 [K16343; EC 3.1.1.4]
thbs1b (133997488): thrombospondin 1 [K16857]
134000500: thrombospondin 1 [K16857]
133977424: nuclear factor of activated T-cells, cytoplasmic 2 [K17332]
nfatc2a (133988122): nuclear factor of activated T-cells, cytoplasmic 2 [K17332]
nfatc3b (133981857): nuclear factor of activated T-cells, cytoplasmic 3 [K17333]
nfatc3a (133982112): nuclear factor of activated T-cells, cytoplasmic 3 [K17333]
nfatc4 (133990418): nuclear factor of activated T-cells, cytoplasmic 4 [K17334]
133997177: DNA (cytosine-5)-methyltransferase 3A-like isoform X1 [K17398; EC 2.1.1.37]
134001064: DNA (cytosine-5)-methyltransferase 3A-like isoform X1 [K17398; EC 2.1.1.37]
stab2 (134004363): stabilin-2 [K19013]
stab1 (133978179): stabilin-1 [K19020]
ano5a (133982226): anoctamin-5 [K19480]
ano5b (133984192): anoctamin-5 [K19480]
ano3 (133982494): anoctamin-3 [K19498]
134004623: anoctamin-4 [K19499]
ano6 (134004739): anoctamin-6 [K19500]
ano7 (133979970): anoctamin-7 [K19501]
ano11 (133987604): anoctamin-7 [K19501]
133979370: anoctamin-9-like [K19503]
tgfbrap1 (133984588): vacuolar protein sorting-associated protein 3 [K20177]
si:ch211-266g18.9 (134001309): vacuolar protein sorting-associated protein 3 [K20177]
vps8 (133991751): vacuolar protein sorting-associated protein 8 [K20178]
vps11 (133994406): vacuolar protein sorting-associated protein 11 [K20179]
vps16 (133977245): vacuolar protein sorting-associated protein 16 [K20180]
vps18 (133997197): vacuolar protein sorting-associated protein 18 [K20181]
vps33a (133979011): vacuolar protein sorting-associated protein 33A [K20182]
vps39 (134000965): Vam6/Vps39-like protein vacuolar protein sorting-associated protein 39 [K20183]
vps41 (134002097): vacuolar protein sorting-associated protein 41 [K20184]
133992905: PTB domain-containing engulfment adapter protein 1 [K23285]
133981028: solute carrier family 66 (lysosomal lysine-arginine transporter), member 1 [K23678]
slc66a1 (133987448): solute carrier family 66 (lysosomal lysine-arginine transporter), member 1 [K23678]
megf11 (133981696): multiple epidermal growth factor-like domains protein 10/11 [K24068]
megf10 (133994979): multiple epidermal growth factor-like domains protein 10/11 [K24068]
scarf1 (133980231): scavenger receptor class F member 1 [K24318]
xkr6a (133976418): XK-related protein 4/6/7 [K26811]
133977086: XK-related protein 4/6/7 [K26811]
xkr7a (133988107): XK-related protein 4/6/7 [K26811]
xkr4 (133990737): XK-related protein 4/6/7 [K26811]
xkr6b (133997504): XK-related protein 4/6/7 [K26811]
xkr9 (134001999): XK-related protein 9 [K26814]
atp11a (133976277): (RefSeq) phospholipid-transporting ATPase IH [K26934; EC 7.6.2.1]
atp11b (133984289): (RefSeq) phospholipid-transporting ATPase IF [K26934; EC 7.6.2.1]
atp11c (133985834): (RefSeq) phospholipid-transporting ATPase IG [K26934; EC 7.6.2.1]
133992892: phospholipid-transporting ATPase IH-like [K26934; EC 7.6.2.1]
cdc50c (133992536): cell cycle control protein 50 [K26935]
133997341: cell cycle control protein 50 [K26935]
134001166: cell cycle control protein 50 [K26935]
tmem30b (134001389): cell cycle control protein 50 [K26935]
